Trehalose biosynthesis in Paraburkholderia pallida

Class: Glycan biosynthesis. Proteins placed by automatic annotation (unreviewed entries).

Member: alpha,alpha-trehalose-phosphate synthase (UDP-forming) (EC 2.4.1.15). Genes: otsA (E1956_10510, A0A4P7CP07), otsA (E1956_14165, A0A4P7CQU7), otsA (E1956_08045, A0A4P7CSZ7), otsA (E1956_43290, A0A4P7D5C3)
  D-glucose 6-phosphate + UDP-alpha-D-glucose = alpha,alpha-trehalose 6-phosphate + UDP + H(+) [RHEA:18889]
Member: trehalose-phosphatase (EC 3.1.3.12). Genes: otsB (E1956_08040, A0A4P7CN00)
  alpha,alpha-trehalose 6-phosphate + H2O = alpha,alpha-trehalose + phosphate [RHEA:23420]
Other members. Genes: treZ (E1956_15435, A0A4P7CWY3)
